A KEGG organism pathway
Organism: Drosophila serrata (Eukaryotes > Animals > Insects > Diptera)
Genes are placed on KEGG's reference pathway by orthology. The organism may not use every step.

## Interactions and regulation (reference wiring, genes placed by orthology)
* Key: -> activation, -| inhibition, => induced expression, =| repressed expression, --- binding, -+- dissociation, ..> indirect effect, -/- lost interaction, ... state change.
* Ctu1 -> Ctu2/110178693 [CTU2]
* Nfs1 -> Uba4
* Urm1 -> Uba4
* Mocs2B --- Uba4; Mocs2A

## Genes
* Nfs1 (110184944): probable cysteine desulfurase, mitochondrial [K04487; EC 2.8.1.7]
* Urm1 (110176738): LOW QUALITY PROTEIN: ubiquitin-related modifier 1 homolog [K12161]
* Uba4 (110183875): LOW QUALITY PROTEIN: adenylyltransferase and sulfurtransferase MOCS3 [K11996; EC 2.7.7.80, 2.8.1.11]
* Ctu1 (110189007): cytoplasmic tRNA 2-thiolation protein 1 [K14168; EC 2.7.7.-]
* 110178693: cytoplasmic tRNA 2-thiolation protein 2-like [K14169]
* Ctu2 (110181356): cytoplasmic tRNA 2-thiolation protein 2 [K14169]
* Mocs2A (110190540): molybdopterin synthase sulfur carrier subunit [K21232]
* Mocs2B (110190526): molybdopterin synthase catalytic subunit isoform X1 [K03635; EC 2.8.1.12]

Name of this pathway: Sulfur relay system - Drosophila serrata
KEGG pathway dsr04122
Class: Genetic Information Processing > Folding, sorting and degradation

Ubiquitin and ubiquitin-like proteins (Ubls) are signalling messengers that control many cellular functions, such as cell proliferation, apoptosis, and DNA repair. It is suggested that Ub-protein modification evolved from prokaryotic sulfurtransfer systems. Molybdenum cofactor (Moco) and thiamin are sulfur-containing cofactors whose biosynthesis includes a key sulfur transfer step that uses unique sulfur carrier proteins, MoaD and ThiS. Ubiquitin, MoaD, and ThiS are all structurally related proteins whose C-termini are activated through adenylation by homologous E1-like enzymes. s2T biosynthesis may share similar chemistry with Moco and thiamin synthesis. In Saccharomyces cerevisiae, Urm1 and Uba4 function as part of a ubl protein conjugation system, though they have sequence homology to bacterial sulfur-transfer enzymes and the ability to function in sulfur transfer.
